# Biotin metabolism - Jatrophihabitans sp. GAS493
KEGG pathway jat00780
Organism: Jatrophihabitans sp. GAS493 (Prokaryotes > Bacteria > Actinomycetota > Jatrophihabitans)
Derived from the reference map by orthology, which does not show that the pathway is active here.
Only part of this genome's gene assignments is listed here.
Class: Metabolism > Metabolism of cofactors and vitamins

[Reactions]
* 3-Ketoglutaryl-[acp] methyl ester => 3-Hydroxyglutaryl-[acp] methyl ester. 3-Ketoglutaryl-[acp] methyl ester + NADPH + H+ <=> 3-Hydroxyglutaryl-[acp] methyl ester + NADP+ (R10116, EC 1.1.1.100). Catalysed by 3-oxoacyl-[acyl-carrier protein] reductase: SAMN05892883_0820.
* 3-Ketopimeloyl-[acp] methyl ester => 3-Hydroxypimeloyl-[acp] methyl ester. 3-Ketopimeloyl-[acp] methyl ester + NADPH + H+ <=> 3-Hydroxypimeloyl-[acp] methyl ester + NADP+ (R10120, EC 1.1.1.100). Catalysed by 3-oxoacyl-[acyl-carrier protein] reductase: SAMN05892883_0820.
